A KEGG organism pathway
Organism: Cohnella sp. LGH (Prokaryotes > Bacteria > Bacilli > Cohnella)
Derived from the reference map by orthology, which does not show that the pathway is active here.
Only part of this genome's gene assignments is listed here.

## Reactions
* 3-Oxopropanoate => Acetyl-CoA. 3-Oxopropanoate + CoA + NAD+ <=> Acetyl-CoA + CO2 + NADH + H+ (R00705, EC 1.2.1.18, 1.2.1.27). Catalysed by malonate-semialdehyde dehydrogenase (acetylating) / methylmalonate-semialdehyde dehydrogenase: J4772_35160.
* 3-Oxopropanoate => Acetyl-CoA. 3-Oxopropanoate + CoA + NADP+ <=> Acetyl-CoA + CO2 + NADPH + H+ (R00706, EC 1.2.1.18). Catalysed by malonate-semialdehyde dehydrogenase (acetylating) / methylmalonate-semialdehyde dehydrogenase: J4772_35160.
* 3-Aminopropanal => beta-Alanine. 3-Aminopropanal + NAD+ + H2O <=> beta-Alanine + NADH + H+ (R00904, EC 1.2.1.3). Catalysed by aldehyde dehydrogenase (NAD+): J4772_22420.
* 4-Aminobutyraldehyde => 4-Aminobutanoate. 4-Aminobutyraldehyde + NAD+ + H2O <=> 4-Aminobutanoate + NADH + H+ (R02549, EC 1.2.1.3). Catalysed by aldehyde dehydrogenase (NAD+): J4772_22420.

The pathway described above: beta-Alanine metabolism - Cohnella sp. LGH
KEGG pathway cohl00410
Class: Metabolism > Metabolism of other amino acids
